Organism: Streptomyces indicus. Proteins placed by automatic annotation (unreviewed entries).

Sub-pathway: (S)-allantoin from urate
Step 1 of 3: factor independent urate hydroxylase (EC 1.7.3.3). Genes: SAMN05421806_101705 (A0A1G8U8U2), SAMN05421806_1011194 (A0A1G8V1W3)
  urate + O2 + H2O = 5-hydroxyisourate + H2O2 [RHEA:21368]

Pathway: urate degradation (purine metabolism) in Streptomyces indicus.
